Organism: Pseudonocardia hierapolitana. Proteins placed by automatic annotation (unreviewed entries).

Member: cytochrome-c oxidase (EC 7.1.1.9). Genes: FHX44_111994 (A0A561SMP7), FHX44_117017 (A0A561T1T7), FHX44_118122 (A0A561T4Y7)
  4 Fe(II)-[cytochrome c] + O2 + 8 H(+)(in) = 4 Fe(III)-[cytochrome c] + 2 H2O + 4 H(+)(out) [RHEA:11436]

Pathway: oxidative phosphorylation (energy metabolism) in Pseudonocardia hierapolitana.
